UDP-alpha-D-glucuronate biosynthesis in Colletotrichum salicis

Class: Nucleotide-sugar biosynthesis. Proteins placed by automatic annotation (unreviewed entries).

Sub-pathway: UDP-alpha-D-glucuronate from UDP-alpha-D-glucose
Step 1 of 1: UDP-glucose 6-dehydrogenase (EC 1.1.1.22). Genes: CSAL01_08537 (A0A135V7R5)
  UDP-alpha-D-glucose + 2 NAD(+) + H2O = UDP-alpha-D-glucuronate + 2 NADH + 3 H(+) [RHEA:23596]
